Urea degradation in Streptomyces swartbergensis

Class: Nitrogen metabolism. Proteins placed by automatic annotation (unreviewed entries).

Sub-pathway: CO(2) and NH(3) from urea (urease route)
Step 1 of 1: urease (EC 3.5.1.5). Genes: ureA (CA983_04010, A0A243S9S6), ureB (CA983_04005, A0A243S9T2), ureC (CA983_04000, A0A243SBL7)
  urea + 2 H2O + H(+) = hydrogencarbonate + 2 NH4(+) [RHEA:20557]
